Protein translocation > peroxisome > importomer translocation system > receptor polyubiquitination system
Solanum lycopersicum, MapMan bin assignment (PLAZA 5.0)

Identifier: 23.4.1.4
Parent bin: Protein translocation > peroxisome > importomer translocation system
Child terms with annotated genes: Protein translocation > peroxisome > importomer translocation system > receptor polyubiquitination system > component Pex2 (1); Protein translocation > peroxisome > importomer translocation system > receptor polyubiquitination system > component Pex10 (2)

Protein translocation > peroxisome > importomer translocation system > receptor polyubiquitination system > component Pex2 (1):
LOC101251298

Protein translocation > peroxisome > importomer translocation system > receptor polyubiquitination system > component Pex10 (2):
Solyc04g080930.4, Solyc08g061880.2
